Clade-specific metabolism > Brassicaceae > glucosinolate degradation > nitrilase
Citrus clementina, MapMan bin assignment (PLAZA 5.0)

Identifier: 30.1.2.5
Parent bin: Clade-specific metabolism > Brassicaceae > glucosinolate degradation

Genes assigned to this bin (2):
- LOC18049291 (bifunctional nitrilase/nitrile hydratase NIT4A)
- LOC18035316 (bifunctional nitrilase/nitrile hydratase NIT4A)
